Organism: Populus trichocarpa
Source: PlantGSEA

Genes (3):
- Potri.006G116900
- Potri.009G149700
- Potri.004G189000

Set: KEGG_BETA-MANNAN_SYNTHASE
beta-mannan synthase
